Organism: Povalibacter uvarum. Proteins placed by automatic annotation (unreviewed entries).

Other members. Genes: HNQ60_001899 (A0A841HIK8), HNQ60_001696 (A0A841HKS0), HNQ60_003595 (A0A841HRK3)

Pathway: osmoregulated periplasmic glucan (OPG) biosynthesis (glycan metabolism) in Povalibacter uvarum.
